Isopentenyl diphosphate biosynthesis via DXP pathway in Alteripontixanthobacter maritimus

Class: Isoprenoid biosynthesis. Proteins placed by automatic annotation (unreviewed entries).

Sub-pathway: isopentenyl diphosphate from 1-deoxy-D-xylulose 5-phosphate
Step 1 of 6: 1-deoxy-D-xylulose-5-phosphate reductoisomerase (EC 1.1.1.267). Genes: dxr (HME9302_01540, A0A369QAS3)
  2-C-methyl-D-erythritol 4-phosphate + NADP(+) = 1-deoxy-D-xylulose 5-phosphate + NADPH + H(+) [RHEA:13717]
Step 3 of 6: 4-(cytidine 5'-diphospho)-2-C-methyl-D-erythritol kinase (EC 2.7.1.148). Genes: ispE (HME9302_01293, A0A369Q5U8)
  4-CDP-2-C-methyl-D-erythritol + ATP = 4-CDP-2-C-methyl-D-erythritol 2-phosphate + ADP + H(+) [RHEA:18437]
Step 4 of 6: 2-C-methyl-D-erythritol 2,4-cyclodiphosphate synthase (EC 4.6.1.12); 2-C-methyl-D-erythritol 4-phosphate cytidylyltransferase (EC 2.7.7.60). Genes: ispDF (HME9302_01176, A0A369QCH5)
  4-CDP-2-C-methyl-D-erythritol 2-phosphate = 2-C-methyl-D-erythritol 2,4-cyclic diphosphate + CMP [RHEA:23864]
  2-C-methyl-D-erythritol 4-phosphate + CTP + H(+) = 4-CDP-2-C-methyl-D-erythritol + diphosphate [RHEA:13429]
Step 5 of 6: (E)-4-hydroxy-3-methylbut-2-enyl-diphosphate synthase (flavodoxin) (EC 1.17.7.3). Genes: gcpE (HME9302_01984, A0A369QEP9)
  (2E)-4-hydroxy-3-methylbut-2-enyl diphosphate + oxidized [flavodoxin] + H2O + 2 H(+) = 2-C-methyl-D-erythritol 2,4-cyclic diphosphate + reduced [flavodoxin] [RHEA:43604]
Step 6 of 6: 4-hydroxy-3-methylbut-2-enyl diphosphate reductase (EC 1.17.7.4). Genes: ispH (HME9302_00491, A0A369Q3G7)
  dimethylallyl diphosphate + 2 oxidized [2Fe-2S]-[ferredoxin] + H2O = (2E)-4-hydroxy-3-methylbut-2-enyl diphosphate + 2 reduced [2Fe-2S]-[ferredoxin] + 2 H(+) [RHEA:24825]
  isopentenyl diphosphate + 2 oxidized [2Fe-2S]-[ferredoxin] + H2O = (2E)-4-hydroxy-3-methylbut-2-enyl diphosphate + 2 reduced [2Fe-2S]-[ferredoxin] + 2 H(+) [RHEA:24488]
